Arginine biosynthesis - Panthera uncia (snow leopard)
KEGG pathway puc00220
Organism: Panthera uncia (snow leopard) (Eukaryotes > Animals > Mammals > Carnivora)
Derived from the reference map by orthology, which does not show that the pathway is active here.
Class: Metabolism > Amino acid metabolism

Urea cycle (module M00029, complete in this genome):
Step 1: Ammonia => Carbamoyl phosphate. 2 ATP + Ammonia + CO2 + H2O <=> 2 ADP + Orthophosphate + Carbamoyl phosphate (R00149, EC 6.3.4.16). Catalysed by carbamoyl-phosphate synthase (ammonia): CPS1 (125911234).
Step 2: Carbamoyl phosphate + L-Ornithine => L-Citrulline. Carbamoyl phosphate + L-Ornithine <=> Orthophosphate + L-Citrulline (R01398, EC 2.1.3.3). Catalysed by ornithine carbamoyltransferase: OTC (125931614).
Step 3: L-Citrulline + L-Aspartate => N-(L-Arginino)succinate. ATP + L-Citrulline + L-Aspartate <=> AMP + Diphosphate + N-(L-Arginino)succinate (R01954, EC 6.3.4.5). Catalysed by argininosuccinate synthase: ASS1 (125922611).
Step 4: N-(L-Arginino)succinate => L-Arginine + Fumarate. N-(L-Arginino)succinate <=> Fumarate + L-Arginine (R01086, EC 4.3.2.1). Catalysed by argininosuccinate lyase: ASL (125928160).
Step 5: L-Arginine => L-Ornithine + Urea. L-Arginine + H2O <=> L-Ornithine + Urea (R00551, EC 3.5.3.1). Catalysed by arginase: ARG2 (125909422), ARG1 (125938914).

Ornithine-ammonia cycle (module M00978, partly present):
Step 1: Ammonia => L-Glutamine. ATP + L-Glutamate + Ammonia <=> ADP + Orthophosphate + L-Glutamine (R00253, EC 6.3.1.2). Catalysed by glutamine synthetase: 125924239, GLUL (125925251).
Step 2: L-Glutamine => Carbamoyl phosphate. 2 ATP + L-Glutamine + HCO3- + H2O <=> 2 ADP + Orthophosphate + L-Glutamate + Carbamoyl phosphate (R00575, EC 6.3.5.5). Catalysed by carbamoyl-phosphate synthase / aspartate carbamoyltransferase / dihydroorotase: CAD (125937592).
Step 3: Carbamoyl phosphate => L-Citrulline. Reaction R01398 (OTC), as in step 2 of module M00029.
Step 4: L-Citrulline => N-(L-Arginino)succinate. Reaction R01954 (ASS1), as in step 3 of module M00029.
Step 5: N-(L-Arginino)succinate => L-Arginine. Reaction R01086 (ASL), as in step 4 of module M00029.
Step 6: L-Arginine => CO2 + Ammonia. Reaction R13308. No gene is listed for this step.

Further reactions:
  L-Glutamate => N-Acetyl-L-glutamate. Acetyl-CoA + L-Glutamate <=> CoA + N-Acetyl-L-glutamate (R00259, EC 2.3.1.1). Catalysed by N-acetylglutamate synthase: NAGS (125926615).
  N-Acetylornithine => L-Ornithine. N-Acetylornithine + H2O <=> Acetate + L-Ornithine (R00669, EC 3.5.1.14). Catalysed by aminoacylase: ACY1 (125929428).
  L-Glutamate <=> Ammonia. L-Glutamate + NAD+ + H2O <=> 2-Oxoglutarate + Ammonia + NADH + H+ (R00243, EC 1.4.1.3). Catalysed by glutamate dehydrogenase (NAD(P)+): GLUD1 (125933323).
  L-Glutamate <=> Ammonia. L-Glutamate + NADP+ + H2O <=> 2-Oxoglutarate + Ammonia + NADPH + H+ (R00248, EC 1.4.1.3). Catalysed by glutamate dehydrogenase (NAD(P)+): GLUD1.
  L-Arginine <=> L-Citrulline. 2 L-Arginine + 4 Oxygen + 3 NADPH + 3 H+ <=> 2 Nitric oxide + 2 L-Citrulline + 3 NADP+ + 4 H2O (R00557, EC 1.14.13.39). Catalysed by nitric-oxide synthase, brain: NOS1 (125914124); nitric-oxide synthase, inducible: NOS2 (125927474); nitric-oxide synthase, endothelial: NOS3 (125930302).
  L-Glutamine => Ammonia. L-Glutamine + H2O <=> L-Glutamate + Ammonia (R00256, EC 3.5.1.2, 6.3.5.5). Catalysed by glutaminase: GLS (125911437), GLS2 (125920250); carbamoyl-phosphate synthase / aspartate carbamoyltransferase / dihydroorotase: CAD.
  2-Oxoglutarate => L-Glutamate. L-Alanine + 2-Oxoglutarate <=> Pyruvate + L-Glutamate (R00258, EC 2.6.1.2). Catalysed by alanine transaminase: GPT2 (125915216), GPT (125924289).
  2-Oxoglutarate => L-Glutamate. L-Aspartate + 2-Oxoglutarate <=> Oxaloacetate + L-Glutamate (R00355, EC 2.6.1.1). Catalysed by aspartate aminotransferase, cytoplasmic: GOT1L1 (125923270), GOT1 (125932867); aspartate aminotransferase, mitochondrial: GOT2 (125915105).

Compounds on the reference map, across all species:
CO2; Ammonia; L-Glutamate; 2-Oxoglutarate; L-Aspartate; L-Arginine; L-Glutamine; L-Ornithine; Urea; Fumarate; Carbamoyl phosphate; HCO3-; L-Citrulline; N-Acetylornithine; N-Acetyl-L-glutamate; Urea-1-carboxylate; N-Acetyl-L-glutamate 5-semialdehyde; N-(L-Arginino)succinate; N-Acetyl-L-glutamate 5-phosphate; N-Acetyl-L-citrulline; LysW-L-glutamate; LysW-L-glutamyl 5-phosphate; LysW-L-glutamate 5-semialdehyde; LysW-L-ornithine

Modules complete in this genome:
  Urea cycle (M00029)
  Arginine biosynthesis, ornithine => arginine (M00844)

Related pathways:
  Citrate cycle (TCA cycle); Pyrimidine metabolism; Alanine, aspartate and glutamate metabolism; Arginine and proline metabolism; D-Amino acid metabolism; Nitrogen metabolism
